MapMan bin: Protein translocation > plasmodesmata intercellular trafficking
Species: Brassica napus
Database: MapMan bin assignment (PLAZA 5.0)
Identifier: 23.6
Parent bin: Protein translocation
Child terms with annotated genes: Protein translocation > plasmodesmata intercellular trafficking > regulatory protein (SIEL) (2); Protein translocation > plasmodesmata intercellular trafficking > regulatory protein (MPB2C) (2)

Protein translocation > plasmodesmata intercellular trafficking > regulatory protein (SIEL) (2):
- A05p40010
- C05p59050

Protein translocation > plasmodesmata intercellular trafficking > regulatory protein (MPB2C) (2):
C09p68830, A10p28550
